Organism: Zea mays Ki3
Source: MaizeGDB_E2P2_Ki3 E2P2 pathway table (computationally predicted pathway/genome database)

Reactions in order:
1. 5-amino-1-(5-phospho-β-D-ribosyl)imidazole + CO2 <=> 2 H+ + 5-amino-1-(5-phospho-D-ribosyl)imidazole-4-carboxylate (EC 4.1.1.21)
   enzyme: phosphoribosylaminoimidazole carboxylase, encoded by Zm00029ab123660, Zm00029ab234070
2. ATP + 5-amino-1-(5-phospho-D-ribosyl)imidazole-4-carboxylate + L-aspartate => H+ + ADP + phosphate + 5'-phosphoribosyl-4-(N-succinocarboxamide)-5-aminoimidazole (EC 6.3.2.6)
   enzyme: phosphoribosylaminoimidazolesuccinocarboxamide synthase, encoded by Zm00029ab298770, Zm00029ab312060
3. 5'-phosphoribosyl-4-(N-succinocarboxamide)-5-aminoimidazole => fumarate + 5-amino-1-(5-phospho-D-ribosyl)imidazole-4-carboxamide (EC 4.3.2.2)
   enzyme: adenylosuccinate lyase, encoded by Zm00029ab015320, Zm00029ab412690
4. an N10-formyltetrahydrofolate + 5-amino-1-(5-phospho-D-ribosyl)imidazole-4-carboxamide => a tetrahydrofolate + 5-formamido-1-(5-phospho-D-ribosyl)-imidazole-4-carboxamide (EC 2.1.2.3)
   enzyme: phosphoribosylaminoimidazolecarboxamide formyltransferase, encoded by Zm00029ab072410, Zm00029ab432140
5. 5-formamido-1-(5-phospho-D-ribosyl)-imidazole-4-carboxamide => IMP + H2O (EC 3.5.4.10)
   enzyme: IMP cyclohydrolase, encoded by Zm00029ab072410, Zm00029ab432140

Genes (8): Zm00029ab123660, Zm00029ab234070, Zm00029ab298770, Zm00029ab312060, Zm00029ab015320, Zm00029ab412690, Zm00029ab072410, Zm00029ab432140

This is the pathway inosine-5'-phosphate biosynthesis II

Identifier: PWY-6124
Synonyms: IMP biosynthesis II
Pathway class: Inosine-5'-phosphate Biosynthesis
Linked pathways: 5-amino-1-(5-phospho-β-D-ribosyl)imidazole -> 5-Aminoimidazole Ribonucleotide Biosynthesis
Evidence in the reference record: computational

Summary (from the reference record of this pathway):
Summary from MetaCyc: De novo biosynthesis of purines starts with the synthesis of IMP, which can be converted to all other purines. In the bacterium Escherichia coli IMP is synthesized from 5-amino-1-(5-phospho-β-D-ribosyl)imidazole in 6 steps (see inosine-5'-phosphate biosynthesis I). In eukaryotes the pathway consists of only 5 steps. The difference is in the first two steps, which are replaced in eukaryotes with a single reaction. The first 3 steps of this pathway are catalyzed in the yeast Saccharomyces cerevisiae by individual enzymes, while the last two steps are catalyzed by a single multifunctional enzyme|. Saccharomyces cerevisiae possesses two isozymes of the multifunctional enzyme, encoded by the ADE16 and ADE17 genes. While these isozymes are indistinguishable with respect to activity, cellular location and subunit structure, they do differ in expression levels, and Ade17 is the major isozyme, accounting for approximately 90% activity[PMID 10877846, 9143321].
